L-kynurenine degradation in Flavobacterium aciduliphilum

Class: Amino-acid degradation. Proteins placed by automatic annotation (unreviewed entries).

Sub-pathway: L-alanine and anthranilate from L-kynurenine
Step 1 of 1: kynureninase (EC 3.7.1.3). Genes: kynU (CLV55_102107, A0A328YVR7)
  3-hydroxy-L-kynurenine + H2O = 3-hydroxyanthranilate + L-alanine + H(+) [RHEA:25143]
  L-kynurenine + H2O = anthranilate + L-alanine + H(+) [RHEA:16813]
